Chitobiose Degradation (SMP0470495)

Organism: Bacteroides nordii CL02T12C05
Category: Metabolite Pathway / Metabolic
Propagated by homology from SMP0002056

Description
Diacetylchitobiose (also known as N,N'-diacetylchitobiose and chitobiose) is a sole source of carbon for E.coli. PTS system mannitol-specific EIICBA component facilitates the imports of diacetylchitobiose as well as the phosphorylation to diacetylchitobiose 6'-phosphate. Later on, diacetylchitobiose 6'-phosphate is hydrolyzed to N-monoacetylchitobiose 6'-phosphate, which also produce acetic acid. N-monoacetylchitobiose 6'-phosphate undergoes further hydrolyzation to form N-Acetyl-D-Glucosamine 6-Phosphate and glucosamine by monoacetylchitobiose-6-phosphate hydrolase.

Genes in the diagram
HMPREF1068_00007, HMPREF1068_02963, HMPREF1068_03854, rny

Compounds and other labels in the diagram
Acetic acid; Diacetylchitobiose; Diacetylchitobiose-6-phosphate; Glucosamine; N'-monoacetylchitobiose-6'-phosphate; N-Acetyl-D-Glucosamine 6-Phosphate; Water